MapMan bin: Photosynthesis > photophosphorylation > photosystem I > assembly and maintenance > assembly factor (PPD1)
Species: Citrus clementina
Database: MapMan bin assignment (PLAZA 5.0)
Identifier: 1.1.4.3.2
Parent bin: Photosynthesis > photophosphorylation > photosystem I > assembly and maintenance

Genes assigned to this bin (1):
- LOC18040979 (psbP domain-containing protein 1, chloroplastic)
